# Phenylalanine metabolism - Thermoproteus uzoniensis
KEGG pathway tuz00360
Organism: Thermoproteus uzoniensis (Prokaryotes > Archaea > Thermoproteota > Thermoproteus)
Projected from a reference pathway through KEGG orthologs, so not all of it need apply to this organism.
Class: Metabolism > Amino acid metabolism

[Reactions]
* Phenylpyruvate <=> L-Phenylalanine. L-Phenylalanine + 2-Oxoglutarate <=> Phenylpyruvate + L-Glutamate (R00694, EC 2.6.1.1, 2.6.1.9). Catalysed by aspartate aminotransferase: TUZN_0565, TUZN_1756; histidinol-phosphate aminotransferase: TUZN_0584.
